AGORA2 Gemella sanguinis ATCC700632: genome-scale metabolic model of Gemella sanguinis ATCC700632 (version 2.01)
AGORA2 reconstructs the metabolism of human-associated microbes: drafts from KBase/ModelSEED refined with the DEMETER pipeline (Heinken et al. 2023, PMID 36658342).

The model has 954 reactions, 882 metabolites and 486 genes. Metabolites by compartment: cytoplasm 764, extracellular 118.
Reactions are grouped by the subsystem they have in other AGORA2 strains.

Subsystems (reactions, genes):
- Exchange/demand reaction: 127, 110
- Transport, extracellular: 123, 75
- Glycerophospholipid metabolism: 116, 21
- Cell wall biosynthesis: 63, 25
- Fatty acid synthesis: 50, 0
- Nucleotide interconversion: 48, 26
- Pyrimidine synthesis: 24, 16
- Glycolysis/gluconeogenesis: 23, 25
- Folate metabolism: 21, 12
- Methionine and cysteine metabolism: 20, 18
- Peptide metabolism: 18, 3
- Pentose phosphate pathway: 18, 14
- Pyruvate metabolism: 16, 16
- Starch and sucrose metabolism: 14, 6
- Aminosugar metabolism: 13, 14
- Pyrimidine catabolism: 13, 7
- NAD metabolism: 13, 12
- Arginine and proline metabolism: 12, 12
- Purine synthesis: 11, 10
- Ubiquinone and other terpenoid-quinone biosynthesis: 11, 2
- CoA synthesis: 10, 8
- Glycine, serine, alanine, and threonine metabolism: 10, 10
- Purine catabolism: 9, 9
- Valine, leucine, and isoleucine metabolism: 9, 4
- Respiration: 9, 13
- Lysine metabolism: 8, 6
- Propanoate metabolism: 8, 7
- Fructose and mannose metabolism: 8, 9
- Thiamine metabolism: 8, 11
- Tryptophan metabolism: 7, 3
- Fatty acid oxidation: 7, 1
- Terpenoid backbone biosynthesis: 7, 4
- Alanine and aspartate metabolism: 6, 6
- Squalene and cholesterol synthesis: 6, 7
- Tyrosine metabolism: 5, 5
- Vitamin B6 metabolism: 5, 4
- Vitamin B12 metabolism: 5, 0
- Galactose metabolism: 5, 3
- Vitamin B2 metabolism: 5, 6
- Butanoate metabolism: 4, 7
- Nucleotide salvage pathway: 4, 4
- Glutathione metabolism: 4, 5
- Pentose and glucuronate interconversions: 4, 3
- Cholesterol metabolism: 4, 3
- Citric acid cycle: 4, 4
- Glutamate metabolism: 4, 4
- Heme synthesis: 3, 3
- Plant polysaccharide degradation: 3, 1
- Glyoxylate and dicarboxylate metabolism: 3, 2
- Beta-alanine metabolism: 2, 3
- Histidine metabolism: 2, 2
- Urea cycle: 2, 1
- Miscellaneous: 2, 2
- Unassigned: 2, 3
- ROS detoxification: 2, 3
- Sulfur metabolism: 2, 6
- Aminobenzoate degradation: 1, 1
- tRNA Charging: 1, 1
- Tetrahydrobiopterin metabolism: 1, 1
- Lipopolysaccharide biosynthesis: 1, 1
- Phenylalanine metabolism: 1, 1
- Oxidative phosphorylation: 1, 1
- Vitamin A metabolism: 1, 2
- Lipoate metabolism: 1, 2
- Selenoamino acid metabolism: 1, 1
- Others: 1, 2
- Bile acid synthesis: 1, 2
- Reactions with no subsystem: 1, 0

Biomass reaction biomass017: 0.0079397 10-Formyltetrahydrofolate + 0.0079397 2-Demethylmenaquinone 8 + 0.0079397 5-Methyltetrahydrofolate + 0.0079397 acyl carrier protein + 0.0018061 Peptidoglycan polymer (n subunits) + 0.0079397 Adenosylcobalamin + 0.0018061 Anteisoheptadecanoyllipoteichoic acid (n=24), linked, unsubstituted + 0.0018061 Anteisoheptadecanoyllipoteichoic acid (n=24), linked, N-acetyl-D-glucosamine + 0.0018061 Anteisoheptadecanoyllipoteichoic acid (n=24), linked, D-alanine substituted + 0.0018061 Anteisoheptadecanoyllipoteichoic acid (n=24), linked, glucose substituted + 0.26756 L-alanine + 0.0079397 S-Adenosyl-L-methionine + 0.1934 L-arginine + 0.14833 L-asparagine + 0.14833 L-aspartate + 41.2914 ATP + 0.0079397 calcium(2+) + 0.0079397 Chloride + 0.0085871 cardiolipin (tetraoctadecanoyl, n-C18:0) + 0.0085871 cardiolipin (14-methyl-hexadecanoyl, anteiso-C17) + 0.0085871 cardiolipin (15-methyl-hexadecanoyl, iso-C17) + 0.0079397 Coenzyme A + 0.0079397 Co2+ + 0.026124 CTP + 0.0079397 Cu2+ + 0.056954 L-cysteine + 0.018939 dATP + 0.0079403 dCTP + 0.0079403 dGTP + DNA replication + 0.018939 dTTP + 0.0079397 Flavin adenine dinucleotide oxidized + 0.0079397 Fe2+ + 0.0079397 Fe3+ + 0.26101 L-glutamine + 0.26101 L-glutamate + 0.40933 Glycine + 0.0018061 glycerol teichoic acid (n=45), linked, unsubstituted + 0.0018061 glycerol teichoic acid (n=45), linked, D-ala substituted + 0.0018061 glycerol teichoic acid (n=45), linked, glucose substituted + 0.0079397 Reduced glutathione + 0.042403 GTP + 41.257 proton + 0.081948 L-histidine + 0.0018061 Isoheptadecanoyllipoteichoic acid (n=24), linked, unsubstituted + 0.0018061 Isoheptadecanoyllipoteichoic acid (n=24), linked, N-acetyl-D-glucosamine + 0.0018061 Isoheptadecanoyllipoteichoic acid (n=24), linked, D-alanine substituted + 0.0018061 Isoheptadecanoyllipoteichoic acid (n=24), linked, glucose substituted + 0.27043 L-isoleucine + 0.0079397 potassium + 0.34746 L-leucine + 0.3237 L-lysine + 0.1135 L-methionine + 0.0079397 magnesium + 0.0079397 Mn2+ + 0.0079397 Menaquinone 8 + 0.0079397 Nicotinamide adenine dinucleotide + 0.0079397 Nicotinamide adenine dinucleotide phosphate + 0.0085871 phosphatidylethanolamine (dioctadecanoyl, n-C18:0) + 0.0085871 Phosphatidylethanolamine (14-methyl-hexadecanoyl, anteiso-C17) + 0.0085871 Phosphatidylethanolamine (15-methyl-hexadecanoyl, iso-C17) + 0.0085871 Phosphatidylglycerol (dioctadecanoyl, n-C18:0) + 0.0085871 Phosphatidylglycerol (14-methyl-hexadecanoyl, anteiso-C17) + 0.0085871 Phosphatidylglycerol (15-methyl-hexadecanoyl, iso-C17) + 0.17619 L-phenylalanine + 0.0079397 Protoheme + 0.16103 L-proline + Protein biosynthesis + 0.0079397 Putrescine + 0.0079397 Pyridoxal 5-phosphate + 0.0079397 Ubiquinone-8 + 0.0079397 Riboflavin + RNA transcription + 0.21675 L-serine + 0.0079397 Siroheme + 0.0079397 sulfate + 0.0079397 Spermidine + 0.0018061 Stearoyllipoteichoic acid (n=24), linked, unsubstituted + 0.0018061 Stearoyllipoteichoic acid (n=24), linked, N-acetyl-D-glucosamine + 0.0018061 Stearoyllipoteichoic acid (n=24), linked, D-alanine substituted + 0.0018061 Stearoyllipoteichoic acid (n=24), linked, glucose substituted + 0.0018061 minor teichoic acid (acetylgalactosamine glucose phosphate, n=30) + 0.0079397 5,6,7,8-Tetrahydrofolate + 0.0079397 Thiamine diphosphate + 0.18684 L-threonine + 0.054496 L-tryptophan + 0.11104 L-tyrosine + 0.0018061 Undecaprenyl diphosphate + 0.028225 UTP + 0.30772 L-valine + 0.0079397 Zinc => 0.0072242 Peptidoglycan polymer (n-1 subunits) + 41.257 ADP + 0.0079397 apoprotein + Produced biomass + 0.0079397 Cobinamide + 0.0079397 5,6-Dimethylbenzimidazole + 45.354 Water + 41.2491 hydrogenphosphate + 0.1849 Diphosphate